GMP biosynthesis in Alternaria alternata

Class: Purine metabolism. Proteins placed by automatic annotation (unreviewed entries).

Sub-pathway: GMP from XMP (L-Gln route)
Step 1 of 1: GMP synthase (glutamine-hydrolyzing) (EC 6.3.5.2). Genes: CC77DRAFT_989978 (A0A177DMS3)
  XMP + L-glutamine + ATP + H2O = GMP + L-glutamate + AMP + diphosphate + 2 H(+) [RHEA:11680]
